Exopolysaccharide biosynthesis - Caproiciproducens sp. NJN-50
KEGG pathway capr00543
Organism: Caproiciproducens sp. NJN-50 (Prokaryotes > Bacteria > Clostridia > Caproiciproducens)
Derived from the reference map by orthology, which does not show that the pathway is active here.
Only part of this genome's gene assignments is listed here.
Class: Metabolism > Glycan biosynthesis and metabolism

Genes:
- cysE (EQM14_14470): serine O-acetyltransferase [K00640; EC 2.3.1.30]
- EQM14_05010: MBOAT family protein [K19294]
